EMBL GEMs Flavobacterium filum DSM 17961: Histidine metabolism
Organism: Flavobacterium filum DSM 17961
5 reactions and 6 genes.
The model file names no subsystems; reactions are grouped by the subsystem or pathway that their identifiers have in BiGG, VMH, KEGG or MetaCyc, so a group may be only a fragment of its pathway.

1. Histidase r, EC 4.3.1.3
   L-Histidine -> Ammonium + Urocanate  (cytosol)
   Genes: WP_026711278.1

2. Urocanase, EC 4.2.1.49
   H2O + Urocanate -> 4-Imidazolone-5-propanoate  (cytosol)
   Genes: WP_035655600.1

3. Imidazolonepropionase, EC 3.5.2.7
   H2O + 4-Imidazolone-5-propanoate -> H+ + N-Formimidoyl-L-glutamate  (cytosol)
   Genes: WP_026710049.1

4. Formimidoylglutamase, EC 3.5.3.8
   H+ + H2O + N-Formimidoyl-L-glutamate -> L-Glutamate + Formamide  (cytosol)
   Genes: WP_026711275.1 or WP_026711914.1

5. Phosphoribosylpyrophosphate synthetase, EC 2.7.6.1
   ATP + Alpha-D-Ribose 5-phosphate <-> AMP + H+ + 5-Phospho-alpha-D-ribose 1-diphosphate  (cytosol)
   Genes: WP_026712215.1

Genes: WP_026711275.1, WP_026711914.1, WP_026711278.1, WP_026710049.1, WP_026712215.1, WP_035655600.1